Organism: Escherichia coli O55:H7 str. CB9615
Category: Metabolite Pathway / Metabolic
Propagated by homology from PW000951

Summary:
The colonic acid building blocks biosynthesis starts with a Beta-D-Glucose undergoing a transport reaction mediated by a glucose PTS permease. The permease phosphorylates the Beta-D-Glucose, producing a Beta-D-Glucose 6-phosphate. This compound can either change to an Alpha-D-Glucose 6-phosphate spontaneously or into a fructose 6-phosphate through a glucose-6-phosphate isomerase. The latter compound can also be present in E.coli through the interaction of D-fructose and a mannose PTS permease which phosphorylate the D-fructose. Fructose 6-phosphate interacts in a reversible reaction with mannose-6-phosphate isomerase in order to produce a Alpha-D-mannose 6-phosphate. This compound can also be present in E.coli through the interaction of Alpha-D-mannose and a mannose PTS permease which phosphorylates the alpha-D-mannose. Alpha-D-mannose 6-phosphate interacts in a reversible reaction with a phosphomannomutase to produce a alpha-D-mannose 1-phosphate. This compound in turn with a hydrogen ion and gtp undergoes a reaction with a mannose-1-phosphate guanylyltransferase, releasing a pyrophosphate and producing a guanosine diphosphate mannose. Guanosine diphosphate mannose interacts with gdp-mannose 4,6-dehydratase releasing a water, and gdp-4-dehydro-6-deoxy-D-mannose. This compound in turn with hydrogen ion and NADPH interact with GDP-L-fucose synthase releasing NADP and producing a GDP-L-fucose. The Alpha-D-Glucose 6-phosphate interacts in a reversible reaction with phosphoglucomutase-1 to produce a alpha-D-glucose 1-phosphate. This in turn with UTP and hydrogen ion interact with UTP--glucose-1-phosphate uridyleltransferase releasing a pyrophosphate and UDP-glucose. UDP-glucose can either interact with galactose-1-phosphate uridylyltransferase to produce a UDP-galactose or in turn with NAD and water interact with UDP-glucose 6-dehydrogenase releasing a NADH and a hydrogen ion and producing a UDP-glucuronate. GDP-L-fucose, UDP-glucose, UDP-galactose and UDP-glucuronate are sugars that need to be activated in the form of nucleotide sugar prior to their assembly into colanic acid, also known as M antigen. Colanic acid is an extracellular polysaccharide which has been linked to a cluster of 19 genes(wca).

Proteins:
Phosphomannomutase; Mannose-1-phosphate guanylyltransferase; GDP-mannose 4,6-dehydratase; GDP-L-fucose synthase; Phosphoglucomutase-1; UTP--glucose-1-phosphate uridylyltransferase_; Galactose-1-phosphate uridylyltransferase; UDP-glucose 6-dehydrogenase; Glucose-6-phosphate isomerase; Mannose-6-phosphate isomerase; Colanic acid biosynthesis protein wcaK; Phosphocarrier protein HPr; Mannose permease IID component; Mannose permease IIC component; PTS system mannose-specific EIIAB component; PTS system glucose-specific EIICB component; Glucose-specific phosphotransferase enzyme IIA component; ManC; Pgi

Genes in the diagram:
manB, manC, gmd, fcl, galU, galT, ugd, pgi, manA, wcaK, ptsH, manZ, manY, manX, ptsG, crr

Compounds and other labels in the diagram:
D-Fructose; Fructose 6-phosphate; GDP-4-Dehydro-6-deoxy-D-mannose; GDP-L-fucose; Glucose 6-phosphate; Guanosine diphosphate mannose; Guanosine triphosphate; Hydrogen Ion; NAD; NADH; NADP; NADPH; Pyrophosphate; Uridine diphosphategalactose; Uridine diphosphate glucose; Uridine diphosphate glucuronic acid; Uridine triphosphate; Water; α-D-glucose-1-phosphate; α-D-mannose; α-D-mannose 1-phosphate; α-D-Mannose 6-phosphate; β-D-Glucose; β-D-Glucose 6-phosphate

Reactions among these elements:
1. GDP-L-fucose + NADP <=> GDP-4-Dehydro-6-deoxy-D-mannose + NADPH; catalysed by GDP-L-fucose synthase
2. Uridine diphosphate glucose => Uridine diphosphategalactose; catalysed by galactose-1-phosphate uridylyltransferase, Galactose-1-phosphate uridylyltransferase
3. Uridine diphosphate glucose + 2 NAD + Water => Uridine diphosphate glucuronic acid + 2 NADH; catalysed by UDP-glucose 6-dehydrogenase
4. α-D-Mannose 6-phosphate <=> α-D-Mannose 1-phosphate; catalysed by phosphomannomutase
5. α-D-Mannose 1-phosphate + Guanosine triphosphate + Hydrogen Ion => Guanosine diphosphate mannose + Pyrophosphate; catalysed by mannose-1-phosphate guanylyltransferase
6. Guanosine diphosphate mannose => Water + GDP-4-Dehydro-6-deoxy-D-mannose; catalysed by GDP-mannose 4,6-dehydratase
7. α-D-Mannose 6-phosphate => Fructose 6-phosphate; catalysed by mannose-6-phosphate isomerase
8. Fructose 6-phosphate <=> Glucose 6-phosphate; catalysed by Glucose-6-phosphate isomerase
9. β-D-Glucose 6-phosphate <=> Glucose 6-phosphate; catalysed by Glucose-6-phosphate isomerase, glucose-6-phosphate isomerase
10. β-D-Glucose 6-phosphate <=> Fructose 6-phosphate; catalysed by Glucose-6-phosphate isomerase

References:
PMID 7815923, PMID 8759852, PMID 9097040, PMID 9278503, PMID 1530890, PMID 14702039

Pathway: Colanic Acid Building Blocks Biosynthesis (SMP0457556, PW476134)